Glycine cleavage in Paenalkalicoccus suaedae M4U3P1

Genome GCF_006965545.2 (Bacilli); 5 of 5 orthologous groups present.

- GcvP1, Glycine cleavage system protein P (pyridoxal-binding), N-terminal domain (COG0403; EC 1.4.4.2): FLK61_RS08130 (WP_176008976.1, 450 aa)
  N(6)-[(R)-lipoyl]-L-lysyl-[glycine-cleavage complex H protein] + glycine + H(+) = N(6)-[(R)-S(8)-aminomethyldihydrolipoyl]-L-lysyl-[glycine-cleavage complex H protein] + CO2
- GcvP2, Glycine cleavage system protein P (pyridoxal-binding), C-terminal domain (COG1003; EC 1.4.4.2): FLK61_RS08135 (WP_176008977.1, 490 aa)
  N(6)-[(R)-lipoyl]-L-lysyl-[glycine-cleavage complex H protein] + glycine + H(+) = N(6)-[(R)-S(8)-aminomethyldihydrolipoyl]-L-lysyl-[glycine-cleavage complex H protein] + CO2
- GcvT, Glycine cleavage system protein T (aminomethyltransferase) (COG0404; EC 2.1.2.10): FLK61_RS08125 (WP_176008975.1, 366 aa)
  N(6)-[(R)-S(8)-aminomethyldihydrolipoyl]-L-lysyl-[protein] + (6S)-5,6,7,8-tetrahydrofolate = N(6)-[(R)-dihydrolipoyl]-L-lysyl-[protein] + (6R)-5,10-methylene-5,6,7,8-tetrahydrofolate + NH4(+)
- GcvH, Glycine cleavage system protein H (lipoate-binding) (COG0509): FLK61_RS15100 (WP_176010201.1, 127 aa)
- Lpd, Dihydrolipoyl dehydrogenase (COG1249; EC 1.8.1.4): FLK61_RS02715 (WP_217706304.1, 469 aa), FLK61_RS08345 (WP_176009016.1, 475 aa), FLK61_RS11555 (WP_176009609.1, 470 aa), FLK61_RS16375 (WP_176010435.1, 451 aa)
  N(6)-[(R)-dihydrolipoyl]-L-lysyl-[protein] + NAD(+) = N(6)-[(R)-lipoyl]-L-lysyl-[protein] + NADH + H(+)
